UMP biosynthesis via de novo pathway in Metabacillus harenarius

Class: Pyrimidine metabolism. Proteins placed by automatic annotation (unreviewed entries).

Sub-pathway: (S)-dihydroorotate from bicarbonate
Step 1 of 3: carbamoyl-phosphate synthase (glutamine-hydrolyzing) (EC 6.3.5.5); glutaminase (EC 3.5.1.2). Genes: carA (A9C19_11490, A0A1L3MSP7), carA (A9C19_14990, A0A1L3MUB7)
  hydrogencarbonate + L-glutamine + 2 ATP + H2O = carbamoyl phosphate + L-glutamate + 2 ADP + phosphate + 2 H(+) [RHEA:18633]
  L-glutamine + H2O = L-glutamate + NH4(+) [RHEA:15889]
Step 1 of 3: carbamoyl-phosphate synthase (glutamine-hydrolyzing) (EC 6.3.5.5); carbamoyl-phosphate synthase (ammonia) (EC 6.3.4.16). Genes: carB (A9C19_11485, A0A1L3MSL2), carB (A9C19_14985, A0A1L3MUB1)
  hydrogencarbonate + L-glutamine + 2 ATP + H2O = carbamoyl phosphate + L-glutamate + 2 ADP + phosphate + 2 H(+) [RHEA:18633]
  hydrogencarbonate + NH4(+) + 2 ATP = carbamoyl phosphate + 2 ADP + phosphate + 2 H(+) [RHEA:18029]
Step 2 of 3: aspartate carbamoyltransferase (EC 2.1.3.2). Genes: pyrB (A9C19_11500, A0A1L3MSL3)
  carbamoyl phosphate + L-aspartate = N-carbamoyl-L-aspartate + phosphate + H(+) [RHEA:20013]
Step 3 of 3: dihydroorotase (EC 3.5.2.3). Genes: pyrC (A9C19_11495, A0A1L3MSK9)
  (S)-dihydroorotate + H2O = N-carbamoyl-L-aspartate + H(+) [RHEA:24296]

Sub-pathway: orotate from (S)-dihydroorotate (NAD(+) route)
Step 1 of 1: dihydroorotate dehydrogenase (NAD(+)) (EC 1.3.1.14). Genes: pyrD (A9C19_11475, A0A1L3MSJ4)
  (S)-dihydroorotate + NAD(+) = orotate + NADH + H(+) [RHEA:13513]
  (S)-dihydroorotate + A = orotate + AH2 [RHEA:18073]

Sub-pathway: UMP from orotate
Step 1 of 2: orotate phosphoribosyltransferase (EC 2.4.2.10). Genes: pyrE (A9C19_11465, A0A1L3MSQ3)
  orotidine 5'-phosphate + diphosphate = orotate + 5-phospho-alpha-D-ribose 1-diphosphate [RHEA:10380]
Step 2 of 2: orotidine-5'-phosphate decarboxylase (EC 4.1.1.23). Genes: pyrF (A9C19_11470, A0A1L3MXJ8)
  orotidine 5'-phosphate + H(+) = UMP + CO2 [RHEA:11596]

Not placed at a step:
Other members. Genes: pyrK (A9C19_11480, A0A1L3MSJ7)
